Organism: Segniliparus rugosus ATCC BAA-974. Proteins placed by automatic annotation (unreviewed entries).

Member: phosphatidylglycerol--prolipoprotein diacylglyceryl transferase (EC 2.5.1.145). Genes: lgt (HMPREF9336_02317, E5XS45)
  L-cysteinyl-[prolipoprotein] + a 1,2-diacyl-sn-glycero-3-phospho-(1'-sn-glycerol) = an S-1,2-diacyl-sn-glyceryl-L-cysteinyl-[prolipoprotein] + sn-glycerol 1-phosphate + H(+) [RHEA:56712]

Pathway: lipoprotein biosynthesis (diacylglyceryl transfer) (protein modification) in Segniliparus rugosus ATCC BAA-974.
